Organism: Prevotella amnii DNF00058. Proteins placed by automatic annotation (unreviewed entries).

Sub-pathway: D-fructose 6-phosphate from N-acetylneuraminate
Step 5 of 5: glucosamine-6-phosphate deaminase (EC 3.5.99.6). Genes: nagB (HMPREF9302_05450, A0A096AXY7)
  alpha-D-glucosamine 6-phosphate + H2O = beta-D-fructose 6-phosphate + NH4(+) [RHEA:12172]

Pathway: N-acetylneuraminate degradation (amino-sugar metabolism) in Prevotella amnii DNF00058.
